Organism: Mariprofundus ferrinatatus. Proteins placed by automatic annotation (unreviewed entries).

Member: 3-deoxy-8-phosphooctulonate synthase (EC 2.5.1.55). Genes: kdsA (Ga0123462_0446, A0A2K8L652)
  D-arabinose 5-phosphate + phosphoenolpyruvate + H2O = 3-deoxy-alpha-D-manno-2-octulosonate-8-phosphate + phosphate [RHEA:14053]

Pathway: lipopolysaccharide biosynthesis (bacterial outer membrane biogenesis) in Mariprofundus ferrinatatus.
